Clusters of the STRING functional association network
Organism: Actinomadura madurae
Each line gives the genes, then the name.

SFN62311.1 (DNA-binding transcriptional regulator, PucR family); menC (O-succinylbenzoate synthase); SFN62382.1 (Predicted acetyltransferase, GNAT superfamily); SFN62448.1 (Glutamate carboxypeptidase); SFN62482.1 (Dipeptidyl aminopeptidase/acylaminoacyl peptidase); SFN62659.1 (CubicO group peptidase, beta-lactamase class C family); SFN62692.1 (DNA helicase IV); SFN90438.1 (Putative transcriptional regulator); SFN90467.1 (Protein of unknown function); SFN90495.1 (Hypothetical protein); SFN90525.1 (Uncharacterized membrane protein); SFN90549.1 (Predicted transcriptional regulator, ArsR family); SFO30591.1 (MFS transporter, FSR family, fosmidomycin resistance protein); SFO30615.1 (AraC-type DNA-binding protein); SFO47826.1 (Putative glutamine amidotransferase); SFO76350.1 (Uncharacterized conserved protein YndB, AHSA1/START domain); SFO76373.1 (Dihydrofolate reductase); SFO74193.1 (Membrane dipeptidase); SFP60878.1 (NAD(P)-dependent dehydrogenase, short-chain alcohol dehydrogenase fami); SFP60911.1 (AAA ATPase domain-containing protein); SFP94072.1 (Hypothetical protein); SFP94104.1 (Hypothetical protein); SFQ24818.1 (IgA Peptidase M64); SFQ45868.1 (Hypothetical protein) -> Mostly uncharacterized, incl. Beta-lactamase, and L-methylmalonyl-CoA metabolic process
SFN62311.1 (DNA-binding transcriptional regulator, PucR family); menC (O-succinylbenzoate synthase); SFN62382.1 (Predicted acetyltransferase, GNAT superfamily); SFN62448.1 (Glutamate carboxypeptidase); SFN62482.1 (Dipeptidyl aminopeptidase/acylaminoacyl peptidase); SFN62659.1 (CubicO group peptidase, beta-lactamase class C family); SFN62692.1 (DNA helicase IV); SFO30591.1 (MFS transporter, FSR family, fosmidomycin resistance protein); SFO30615.1 (AraC-type DNA-binding protein); SFO47826.1 (Putative glutamine amidotransferase); SFO74193.1 (Membrane dipeptidase); SFP94072.1 (Hypothetical protein); SFP94104.1 (Hypothetical protein); SFQ45868.1 (Hypothetical protein) -> Mixed, incl. Beta-lactamase, and L-methylmalonyl-CoA metabolic process
SFN62311.1 (DNA-binding transcriptional regulator, PucR family); menC (O-succinylbenzoate synthase); SFN62382.1 (Predicted acetyltransferase, GNAT superfamily); SFN62448.1 (Glutamate carboxypeptidase); SFN62482.1 (Dipeptidyl aminopeptidase/acylaminoacyl peptidase) -> Mixed, incl. BioF2-like, acetyltransferase domain, and WD40-like Beta Propeller Repeat
SFO30591.1 (MFS transporter, FSR family, fosmidomycin resistance protein); SFO30615.1 (AraC-type DNA-binding protein); SFP94072.1 (Hypothetical protein); SFP94104.1 (Hypothetical protein); SFQ45868.1 (Hypothetical protein) -> L-methylmalonyl-CoA metabolic process, and Cupin domain
SFN90549.1 (Predicted transcriptional regulator, ArsR family); SFO76350.1 (Uncharacterized conserved protein YndB, AHSA1/START domain); SFO76373.1 (Dihydrofolate reductase); SFP60878.1 (NAD(P)-dependent dehydrogenase, short-chain alcohol dehydrogenase fami); SFP60911.1 (AAA ATPase domain-containing protein); SFQ24818.1 (IgA Peptidase M64) -> Mixed, incl. Metallopeptidase, catalytic domain superfamily, and Activator of Hsp90 ATPase homolog 1-like protein
SFO46869.1 (NCS1 nucleoside transporter family); SFO46888.1 (PucR C-terminal helix-turn-helix domain-containing protein); SFO46910.1 (Polysaccharide deacetylase); SFO46954.1 (Hypothetical protein); SFP02492.1 (Transcriptional regulator, contains XRE-family HTH domain); SFP02516.1 (MFS transporter, DHA2 family, multidrug resistance protein); SFP55706.1 (DNA-binding transcriptional regulator, AcrR family); SFP55765.1 (D-alanyl-D-alanine carboxypeptidase); SFP93776.1 (Predicted metal-dependent enzyme of the double-stranded beta helix sup); SFP93801.1 (Pyridoxamine 5'-phosphate oxidase); SFP93832.1 (Catechol 2,3-dioxygenase); SFQ32723.1 (ChrR Cupin-like domain-containing protein) -> Mostly uncharacterized, incl. ChrR Cupin-like domain, and Domain of unknown function DUF1989
SFO46869.1 (NCS1 nucleoside transporter family); SFO46888.1 (PucR C-terminal helix-turn-helix domain-containing protein); SFO46910.1 (Polysaccharide deacetylase); SFO46954.1 (Hypothetical protein); SFQ32723.1 (ChrR Cupin-like domain-containing protein) -> Mixed, incl. ChrR Cupin-like domain, and Domain of unknown function DUF1989
SFO53799.1 (Helix-turn-helix domain-containing protein); SFO53818.1 (Hypothetical protein); SFO53836.1 (Hypothetical protein); SFO53857.1 (HD domain-containing protein); SFO74174.1 (Methyltransferase domain-containing protein); SFO91403.1 (PucR C-terminal helix-turn-helix domain-containing protein); SFO91430.1 (Uncharacterized membrane protein); SFO91457.1 (DNA-binding transcriptional regulator, MarR family); selA (L-seryl-tRNA(Sec) selenium transferase); selD (Selenophosphate synthase); SFQ35508.1 (EamA-like transporter family protein); SFQ41345.1 (Hypothetical protein); SFQ41366.1 (TrkA-N domain-containing protein); SFQ41790.1 (Methyltransferase domain-containing protein); SFQ44778.1 (DNA-binding transcriptional regulator, PadR family) -> Mixed, incl. Selenium, and EamA domain
SFO53799.1 (Helix-turn-helix domain-containing protein); SFO74174.1 (Methyltransferase domain-containing protein); SFQ35508.1 (EamA-like transporter family protein); SFQ41790.1 (Methyltransferase domain-containing protein); SFQ44778.1 (DNA-binding transcriptional regulator, PadR family) -> Mixed, incl. Methyltransferase domain, and Methyltransferase domain
SFP65470.1 (NAD(P)-dependent dehydrogenase, short-chain alcohol dehydrogenase fami); SFP65499.1 (NAD(P)-dependent dehydrogenase, short-chain alcohol dehydrogenase fami); SFP65528.1 (enoyl-CoA hydratase); SFP65556.1 (Glutaconate CoA-transferase subunit A); SFP65590.1 (Acyl CoA:acetate/3-ketoacid CoA transferase, beta subunit); SFP65619.1 (NAD(P)H-dependent flavin oxidoreductase YrpB, nitropropane dioxygenase) -> Mixed, incl. Coenzyme A transferase, and Delta(3,5)-Delta(2,4)-dienoyl-CoA isomerase Ech1-like
SFO91403.1 (PucR C-terminal helix-turn-helix domain-containing protein); SFO91430.1 (Uncharacterized membrane protein); SFO91457.1 (DNA-binding transcriptional regulator, MarR family); selA (L-seryl-tRNA(Sec) selenium transferase); selD (Selenophosphate synthase) -> Selenium, and EamA domain
SFN30608.1 (Mannosyl-oligosaccharide alpha-1,2-mannosidase); SFN10570.1 (Hypothetical protein); SFN10693.1 (Hypothetical protein); SFN10726.1 (Hypothetical protein); SFN13194.1 (MT0933-like antitoxin protein); SFN21733.1 (RNA polymerase, sigma subunit, ECF family); SFN25152.1 (GDSL-like Lipase/Acylhydrolase family protein); SFN49544.1 (Subtilisin inhibitor-like); SFN58233.1 (Protein of unknown function); SFN58265.1 (Protein of unknown function); SFN58297.1 (Protein of unknown function); SFN58327.1 (Hypothetical protein); SFN58542.1 (Endoglucanase); SFN59168.1 (Hypothetical protein); SFN63828.1 (GDSL-like Lipase/Acylhydrolase family protein); SFN45957.1 (Hypothetical protein); SFN87554.1 (Hypothetical protein); SFN93238.1 (Lysophospholipase L1); SFN93955.1 (Hypothetical protein); SFO13221.1 (Small secreted domain); SFO15149.1 (Subtilase family protein); SFO15272.1 (Small secreted domain); SFO16749.1 (Protein of unknown function); SFO08373.1 (Hypothetical protein); SFO09341.1 (Helix-hairpin-helix motif-containing protein); SFO09503.1 (Hypothetical protein); SFO09577.1 (Hypothetical protein); SFO32991.1 (Type VII secretion-associated serine protease mycosin); SFO33021.1 (Hypothetical protein); SFO33045.1 (Hypothetical protein); SFO33071.1 (Proteins of 100 residues with WXG); SFO33100.1 (WXG100 family type VII secretion target); SFO33141.1 (Type VII secretion protein EccB); SFO33168.1 (Type VII secretion integral membrane protein EccD); SFO33193.1 (DNA segregation ATPase FtsK/SpoIIIE, S-DNA-T family); SFO33217.1 (Type VII secretion-associated serine protease mycosin); SFO32596.1 (Protein of unknown function); SFO48771.1 (Trypsin-like peptidase domain-containing protein); SFO43606.1 (Hypothetical protein); SFO44220.1 (Cellulase (glycosyl hydrolase family 5)); SFO53706.1 (Hypothetical protein); SFO60117.1 (Hypothetical protein); SFO63809.1 (Lysophospholipase L1); SFO94108.1 (Hypothetical protein); SFP61046.1 (PucR C-terminal helix-turn-helix domain-containing protein); SFP55078.1 (Subtilisin inhibitor-like); SFP78568.1 (Uncharacterized conserved protein YkwD, contains CAP (CSP/antigen 5/PR); SFP78628.1 (Hypothetical protein); SFP75982.1 (Hypothetical protein); SFQ31614.1 (Hypothetical protein); SFQ31794.1 (Hypothetical protein); SFQ41303.1 (Hypothetical protein); SFQ48233.1 (Protein of unknown function) -> Mostly uncharacterized, incl. SGNH hydrolase superfamily, and Subtilase family
SFN30608.1 (Mannosyl-oligosaccharide alpha-1,2-mannosidase); SFN10570.1 (Hypothetical protein); SFN13194.1 (MT0933-like antitoxin protein); SFN21733.1 (RNA polymerase, sigma subunit, ECF family); SFN25152.1 (GDSL-like Lipase/Acylhydrolase family protein); SFN49544.1 (Subtilisin inhibitor-like); SFN58233.1 (Protein of unknown function); SFN58542.1 (Endoglucanase); SFN59168.1 (Hypothetical protein); SFN63828.1 (GDSL-like Lipase/Acylhydrolase family protein); SFN45957.1 (Hypothetical protein); SFN87554.1 (Hypothetical protein); SFN93238.1 (Lysophospholipase L1); SFN93955.1 (Hypothetical protein); SFO13221.1 (Small secreted domain); SFO15149.1 (Subtilase family protein); SFO15272.1 (Small secreted domain); SFO16749.1 (Protein of unknown function); SFO08373.1 (Hypothetical protein); SFO09503.1 (Hypothetical protein); SFO09577.1 (Hypothetical protein); SFO32991.1 (Type VII secretion-associated serine protease mycosin); SFO33021.1 (Hypothetical protein); SFO33045.1 (Hypothetical protein); SFO33071.1 (Proteins of 100 residues with WXG); SFO33100.1 (WXG100 family type VII secretion target); SFO33141.1 (Type VII secretion protein EccB); SFO33168.1 (Type VII secretion integral membrane protein EccD); SFO33193.1 (DNA segregation ATPase FtsK/SpoIIIE, S-DNA-T family); SFO33217.1 (Type VII secretion-associated serine protease mycosin); SFO32596.1 (Protein of unknown function); SFO48771.1 (Trypsin-like peptidase domain-containing protein); SFO43606.1 (Hypothetical protein); SFO44220.1 (Cellulase (glycosyl hydrolase family 5)); SFO53706.1 (Hypothetical protein); SFO60117.1 (Hypothetical protein); SFO63809.1 (Lysophospholipase L1); SFO94108.1 (Hypothetical protein); SFP55078.1 (Subtilisin inhibitor-like); SFP78568.1 (Uncharacterized conserved protein YkwD, contains CAP (CSP/antigen 5/PR); SFP78628.1 (Hypothetical protein); SFP75982.1 (Hypothetical protein); SFQ31614.1 (Hypothetical protein); SFQ31794.1 (Hypothetical protein); SFQ41303.1 (Hypothetical protein); SFQ48233.1 (Protein of unknown function) -> Mostly uncharacterized, incl. SGNH hydrolase superfamily, and Subtilase family
SFN30608.1 (Mannosyl-oligosaccharide alpha-1,2-mannosidase); SFN10570.1 (Hypothetical protein); SFN13194.1 (MT0933-like antitoxin protein); SFN25152.1 (GDSL-like Lipase/Acylhydrolase family protein); SFN49544.1 (Subtilisin inhibitor-like); SFN58233.1 (Protein of unknown function); SFN58542.1 (Endoglucanase); SFN59168.1 (Hypothetical protein); SFN63828.1 (GDSL-like Lipase/Acylhydrolase family protein); SFN45957.1 (Hypothetical protein); SFN87554.1 (Hypothetical protein); SFN93238.1 (Lysophospholipase L1); SFN93955.1 (Hypothetical protein); SFO13221.1 (Small secreted domain); SFO15149.1 (Subtilase family protein); SFO15272.1 (Small secreted domain); SFO09503.1 (Hypothetical protein); SFO09577.1 (Hypothetical protein); SFO32991.1 (Type VII secretion-associated serine protease mycosin); SFO33021.1 (Hypothetical protein); SFO33045.1 (Hypothetical protein); SFO33071.1 (Proteins of 100 residues with WXG); SFO33100.1 (WXG100 family type VII secretion target); SFO33141.1 (Type VII secretion protein EccB); SFO33168.1 (Type VII secretion integral membrane protein EccD); SFO33193.1 (DNA segregation ATPase FtsK/SpoIIIE, S-DNA-T family); SFO33217.1 (Type VII secretion-associated serine protease mycosin); SFO32596.1 (Protein of unknown function); SFO48771.1 (Trypsin-like peptidase domain-containing protein); SFO43606.1 (Hypothetical protein); SFO44220.1 (Cellulase (glycosyl hydrolase family 5)); SFO53706.1 (Hypothetical protein); SFO60117.1 (Hypothetical protein); SFO63809.1 (Lysophospholipase L1); SFO94108.1 (Hypothetical protein); SFP55078.1 (Subtilisin inhibitor-like); SFP75982.1 (Hypothetical protein); SFQ31614.1 (Hypothetical protein); SFQ31794.1 (Hypothetical protein); SFQ41303.1 (Hypothetical protein); SFQ48233.1 (Protein of unknown function) -> Mostly uncharacterized, incl. SGNH hydrolase superfamily, and Subtilase family
SFN30608.1 (Mannosyl-oligosaccharide alpha-1,2-mannosidase); SFN10570.1 (Hypothetical protein); SFN13194.1 (MT0933-like antitoxin protein); SFN25152.1 (GDSL-like Lipase/Acylhydrolase family protein); SFN49544.1 (Subtilisin inhibitor-like); SFN58233.1 (Protein of unknown function); SFN58542.1 (Endoglucanase); SFN59168.1 (Hypothetical protein); SFN63828.1 (GDSL-like Lipase/Acylhydrolase family protein); SFN45957.1 (Hypothetical protein); SFN87554.1 (Hypothetical protein); SFN93238.1 (Lysophospholipase L1); SFN93955.1 (Hypothetical protein); SFO13221.1 (Small secreted domain); SFO09503.1 (Hypothetical protein); SFO09577.1 (Hypothetical protein); SFO32596.1 (Protein of unknown function); SFO48771.1 (Trypsin-like peptidase domain-containing protein); SFO43606.1 (Hypothetical protein); SFO44220.1 (Cellulase (glycosyl hydrolase family 5)); SFO53706.1 (Hypothetical protein); SFO60117.1 (Hypothetical protein); SFO63809.1 (Lysophospholipase L1); SFO94108.1 (Hypothetical protein); SFP55078.1 (Subtilisin inhibitor-like); SFP75982.1 (Hypothetical protein); SFQ31614.1 (Hypothetical protein); SFQ31794.1 (Hypothetical protein); SFQ41303.1 (Hypothetical protein); SFQ48233.1 (Protein of unknown function) -> Mixed, incl. SGNH hydrolase superfamily, and Protease inhibitor
SFN30608.1 (Mannosyl-oligosaccharide alpha-1,2-mannosidase); SFN10570.1 (Hypothetical protein); SFN13194.1 (MT0933-like antitoxin protein); SFN25152.1 (GDSL-like Lipase/Acylhydrolase family protein); SFN49544.1 (Subtilisin inhibitor-like); SFN58233.1 (Protein of unknown function); SFN58542.1 (Endoglucanase); SFN59168.1 (Hypothetical protein); SFN63828.1 (GDSL-like Lipase/Acylhydrolase family protein); SFN45957.1 (Hypothetical protein); SFN93238.1 (Lysophospholipase L1); SFN93955.1 (Hypothetical protein); SFO13221.1 (Small secreted domain); SFO09503.1 (Hypothetical protein); SFO09577.1 (Hypothetical protein); SFO32596.1 (Protein of unknown function); SFO44220.1 (Cellulase (glycosyl hydrolase family 5)); SFO53706.1 (Hypothetical protein); SFO63809.1 (Lysophospholipase L1); SFP55078.1 (Subtilisin inhibitor-like); SFQ41303.1 (Hypothetical protein); SFQ48233.1 (Protein of unknown function) -> Mixed, incl. SGNH hydrolase superfamily, and Protease inhibitor
SFN30608.1 (Mannosyl-oligosaccharide alpha-1,2-mannosidase); SFN13194.1 (MT0933-like antitoxin protein); SFN25152.1 (GDSL-like Lipase/Acylhydrolase family protein); SFN49544.1 (Subtilisin inhibitor-like); SFN58233.1 (Protein of unknown function); SFN58542.1 (Endoglucanase); SFN59168.1 (Hypothetical protein); SFN63828.1 (GDSL-like Lipase/Acylhydrolase family protein); SFN93238.1 (Lysophospholipase L1); SFN93955.1 (Hypothetical protein); SFO13221.1 (Small secreted domain); SFO09577.1 (Hypothetical protein); SFO44220.1 (Cellulase (glycosyl hydrolase family 5)); SFO63809.1 (Lysophospholipase L1); SFP55078.1 (Subtilisin inhibitor-like); SFQ41303.1 (Hypothetical protein); SFQ48233.1 (Protein of unknown function) -> Mixed, incl. SGNH hydrolase superfamily, and Protease inhibitor
SFN30608.1 (Mannosyl-oligosaccharide alpha-1,2-mannosidase); SFN25152.1 (GDSL-like Lipase/Acylhydrolase family protein); SFN49544.1 (Subtilisin inhibitor-like); SFN58233.1 (Protein of unknown function); SFN58542.1 (Endoglucanase); SFN59168.1 (Hypothetical protein); SFN63828.1 (GDSL-like Lipase/Acylhydrolase family protein); SFN93955.1 (Hypothetical protein); SFO13221.1 (Small secreted domain); SFO44220.1 (Cellulase (glycosyl hydrolase family 5)); SFP55078.1 (Subtilisin inhibitor-like); SFQ48233.1 (Protein of unknown function) -> Mixed, incl. Protease inhibitor, and Triglyceride catabolic process
SFN30608.1 (Mannosyl-oligosaccharide alpha-1,2-mannosidase); SFN58233.1 (Protein of unknown function); SFN58542.1 (Endoglucanase); SFN93955.1 (Hypothetical protein); SFO13221.1 (Small secreted domain); SFO44220.1 (Cellulase (glycosyl hydrolase family 5)) -> Mixed, incl. Glycoside hydrolase, family 5, and Chaplin domain
SFO15149.1 (Subtilase family protein); SFO15272.1 (Small secreted domain); SFO32991.1 (Type VII secretion-associated serine protease mycosin); SFO33021.1 (Hypothetical protein); SFO33071.1 (Proteins of 100 residues with WXG); SFO33100.1 (WXG100 family type VII secretion target); SFO33141.1 (Type VII secretion protein EccB); SFO33168.1 (Type VII secretion integral membrane protein EccD); SFO33193.1 (DNA segregation ATPase FtsK/SpoIIIE, S-DNA-T family); SFO33217.1 (Type VII secretion-associated serine protease mycosin) -> Mixed, incl. Subtilase family, and Host cell surface binding
SFO33071.1 (Proteins of 100 residues with WXG); SFO33100.1 (WXG100 family type VII secretion target); SFO33141.1 (Type VII secretion protein EccB); SFO33168.1 (Type VII secretion integral membrane protein EccD); SFO33193.1 (DNA segregation ATPase FtsK/SpoIIIE, S-DNA-T family) -> Host cell surface binding, and FtsK domain
SFN09148.1 (4-hydroxy-tetrahydrodipicolinate reductase); SFN86906.1 (Ketosteroid isomerase-related protein); SFP17032.1 (3-oxosteroid 1-dehydrogenase); SFP17062.1 (DNA-binding transcriptional regulator, AcrR family); SFP47828.1 (NADH-FMN oxidoreductase RutF, flavin reductase (DIM6/NTAB) family); SFP47868.1 (2-hydroxy-6-oxonona-2,4-dienedioate hydrolase); SFP47901.1 (3-oxosteroid 1-dehydrogenase); SFP47942.1 (3-ketosteroid 9alpha-monooxygenase subunit B); SFP47983.1 (Acyl-CoA dehydrogenase); SFP48019.1 (2,3-dihydroxybiphenyl 1,2-dioxygenase); SFP48061.1 (3-oxo-5alpha-steroid 4-dehydrogenase); SFP48387.1 (3-ketosteroid 9alpha-monooxygenase subunit A); SFP48427.1 (3-hydroxy-9,10-secoandrosta-1,3,5(10)-triene-9, 17-dione monooxygenase); SFQ10985.1 (Steroid delta-isomerase); SFQ21145.1 (SnoaL-like domain-containing protein); SFQ21165.1 (Hypothetical protein); SFQ21190.1 (NAD(P)-dependent dehydrogenase, short-chain alcohol dehydrogenase fami); SFQ21222.1 (Sulfotransferase family protein); SFQ28826.1 (3,4-dihydroxy-9,10-secoandrosta-1,3, 5(10)-triene-9,17-dione 4,5-dioxy) -> Steroid degradation, and HTH-type transcriptional repressor KstR, C-terminal
SFN58265.1 (Protein of unknown function); SFN58297.1 (Protein of unknown function); SFN58327.1 (Hypothetical protein); SFO09341.1 (Helix-hairpin-helix motif-containing protein); SFP61046.1 (PucR C-terminal helix-turn-helix domain-containing protein) -> Domain of unknown function DUF4132, and Helix-hairpin-helix motif
SFN86906.1 (Ketosteroid isomerase-related protein); SFP17032.1 (3-oxosteroid 1-dehydrogenase); SFP47828.1 (NADH-FMN oxidoreductase RutF, flavin reductase (DIM6/NTAB) family); SFP47868.1 (2-hydroxy-6-oxonona-2,4-dienedioate hydrolase); SFP47901.1 (3-oxosteroid 1-dehydrogenase); SFP47942.1 (3-ketosteroid 9alpha-monooxygenase subunit B); SFP47983.1 (Acyl-CoA dehydrogenase); SFP48019.1 (2,3-dihydroxybiphenyl 1,2-dioxygenase); SFP48061.1 (3-oxo-5alpha-steroid 4-dehydrogenase); SFP48387.1 (3-ketosteroid 9alpha-monooxygenase subunit A); SFP48427.1 (3-hydroxy-9,10-secoandrosta-1,3,5(10)-triene-9, 17-dione monooxygenase); SFQ10985.1 (Steroid delta-isomerase); SFQ28826.1 (3,4-dihydroxy-9,10-secoandrosta-1,3, 5(10)-triene-9,17-dione 4,5-dioxy) -> Steroid degradation
SFP24050.1 (Hypothetical protein); SFP24077.1 (Hypothetical protein); SFP24127.1 (Hypothetical protein); SFP24153.1 (SseB protein N-terminal domain-containing protein); SFP24209.1 (Hypothetical protein) -> Mixed, incl. SseB protein N-terminal domain
SFN10126.1 (Hypothetical protein); SFN05264.1 (Hypothetical protein); SFN21601.1 (Peptidoglycan/xylan/chitin deacetylase, PgdA/CDA1 family); SFN48512.1 (Beta-galactosidase); SFN49139.1 (Serine/threonine protein kinase); SFN49437.1 (Beta-galactosidase, domain 3); SFN50313.1 (Creatinine amidohydrolase); SFN53879.1 (Glycosyl hydrolases family 2, TIM barrel domain); SFN81200.1 (Glycosyltransferase, catalytic subunit of cellulose synthase and poly-); SFO13411.1 (Lysophospholipase L1); SFO20394.1 (Pectate lyase); SFO20416.1 (Hypothetical protein); SFO20700.1 (Predicted chitinase); SFO20726.1 (Chitin-binding protein); SFO21124.1 (Hypothetical protein); SFO21146.1 (Hypothetical protein); SFO21717.1 (Chitinase); SFO22652.1 (Putative ABC transport system permease protein); SFO22669.1 (Peptidoglycan/xylan/chitin deacetylase, PgdA/CDA1 family); SFO37363.1 (DNA-binding transcriptional activator of the SARP family); SFO31315.1 (Endo-1,4-beta-xylanase); SFO32440.1 (Carbohydrate binding module (family 35)); SFO43961.1 (alpha-N-arabinofuranosidase); SFO44179.1 (Chitin-binding protein); SFO44202.1 (Cellulase/cellobiase CelA1); SFO44267.1 (Cellulose binding domain-containing protein); SFO56033.1 (Beta-glucanase, GH16 family); SFO56598.1 (Chitin-binding protein); SFO56778.1 (Polysaccharide deacetylase); SFO56801.1 (Endo-1,4-beta-xylanase); SFO56872.1 (F5/8 type C domain-containing protein); SFO56889.1 (Beta-1,3-glucanase); SFO56908.1 (Beta-glucosidase); SFO56931.1 (Alpha-galactosidase); SFO56952.1 (Hypothetical protein); SFO53741.1 (Glycosyltransferase, catalytic subunit of cellulose synthase and poly-); SFO53759.1 (N-terminal ig-like domain of cellulase); SFO93672.1 (Chitinase); SFO85636.1 (Endoglucanase); SFP10399.1 (Glycosyltransferase, catalytic subunit of cellulose synthase and poly-); SFP19521.1 (Endo-1,4-beta-xylanase (glycosyl hydrolase family 10)); SFP19555.1 (Glycosyl hydrolase family 115); SFP19650.1 (Glycosyl hydrolase family 53); SFP31915.1 (Endo-1,4-beta-xylanase); SFP31945.1 (Glycosyl hydrolase family 62); SFP87062.1 (Glucosylceramidase); SFP87085.1 (Chitin-binding protein); SFP92965.1 (Beta-glucosidase); SFP89522.1 (Polysaccharide deacetylase); SFQ37619.1 (Chitinase); SFQ37651.1 (Chitinase); SFQ37676.1 (Fibronectin type III domain-containing protein); SFQ41631.1 (Beta-1,3-glucanase); SFQ48148.1 (Peptidoglycan/xylan/chitin deacetylase, PgdA/CDA1 family) -> Hydrolase activity, hydrolyzing O-glycosyl compounds, and NodB homology domain
SFN10126.1 (Hypothetical protein); SFN48512.1 (Beta-galactosidase); SFN49437.1 (Beta-galactosidase, domain 3); SFN53879.1 (Glycosyl hydrolases family 2, TIM barrel domain); SFO13411.1 (Lysophospholipase L1); SFO20394.1 (Pectate lyase); SFO20416.1 (Hypothetical protein); SFO20700.1 (Predicted chitinase); SFO20726.1 (Chitin-binding protein); SFO21717.1 (Chitinase); SFO31315.1 (Endo-1,4-beta-xylanase); SFO32440.1 (Carbohydrate binding module (family 35)); SFO43961.1 (alpha-N-arabinofuranosidase); SFO44179.1 (Chitin-binding protein); SFO44202.1 (Cellulase/cellobiase CelA1); SFO44267.1 (Cellulose binding domain-containing protein); SFO56033.1 (Beta-glucanase, GH16 family); SFO56598.1 (Chitin-binding protein); SFO56778.1 (Polysaccharide deacetylase); SFO56801.1 (Endo-1,4-beta-xylanase); SFO56872.1 (F5/8 type C domain-containing protein); SFO53759.1 (N-terminal ig-like domain of cellulase); SFO93672.1 (Chitinase); SFO85636.1 (Endoglucanase); SFP19521.1 (Endo-1,4-beta-xylanase (glycosyl hydrolase family 10)); SFP19555.1 (Glycosyl hydrolase family 115); SFP19650.1 (Glycosyl hydrolase family 53); SFP31915.1 (Endo-1,4-beta-xylanase); SFP31945.1 (Glycosyl hydrolase family 62); SFP87062.1 (Glucosylceramidase); SFP87085.1 (Chitin-binding protein); SFP92965.1 (Beta-glucosidase); SFQ37619.1 (Chitinase); SFQ37651.1 (Chitinase); SFQ37676.1 (Fibronectin type III domain-containing protein); SFQ41631.1 (Beta-1,3-glucanase); SFQ48148.1 (Peptidoglycan/xylan/chitin deacetylase, PgdA/CDA1 family) -> Polysaccharide catabolic process, and Glycosidase
SFP47868.1 (2-hydroxy-6-oxonona-2,4-dienedioate hydrolase); SFP47901.1 (3-oxosteroid 1-dehydrogenase); SFP47942.1 (3-ketosteroid 9alpha-monooxygenase subunit B); SFP47983.1 (Acyl-CoA dehydrogenase); SFP48019.1 (2,3-dihydroxybiphenyl 1,2-dioxygenase); SFP48387.1 (3-ketosteroid 9alpha-monooxygenase subunit A) -> Mixed, incl. Response to lipid, and Acyl-CoA dehydrogenase, C-terminal domain
